Organism: Mus musculus (translated from human by orthology)

Regulation collected from pathway and interaction resources:
Pknox1 (Homeobox protein PKNOX1) activates [this gene product] [BioGRID, HINT, HPRD, InnateDB, IntAct, SIGNOR, SPIKE; PMID 10654609, 19559479, 21900201, 25856340, 33961781, 35914814, 9482740, 20211142]
Pbxip1 (Pre-B-cell leukemia transcription factor-interacting protein 1) inhibits [this gene product] [SIGNOR, SPIKE; PMID 24488098, 10825160]
Hoxb8 (Homeobox protein Hox-B8) activates [this gene product] [HPRD, SIGNOR, SPIKE; PMID 11571641]
Klf4 (Krueppel-like factor 4) activates [this gene product] [SIGNOR; PMID 21746878]
Zbtb16 acts on [this gene product] [SPIKE; PMID 16862184]
Znf462 (Zinc finger protein 462) inhibits [this gene product] [SIGNOR, SPIKE; PMID 17353115]
Signalling regulators without a cited paper, each activates [this gene product]: Prkaca, Sirt1 [KEGG]
Esr1 (Estrogen receptor) induces transcription of [this gene product] [ARACNe-GTEx, DoRothEA-A, HTRI, HTRIdb, PAZAR, ReMap, DoRothEA confidence A; PMID 18414489, 19376833]
Nr5a1 (Steroidogenic factor 1) induces transcription of [this gene product] [ExTRI, Pavlidis2021, TRRUST, DoRothEA confidence D; PMID 17082260, 18984668]
Zbtb16 represses transcription of [this gene product] [ExTRI, NTNU.Curated, Pavlidis2021; PMID 16637071, 16862184]
Ar (Androgen receptor) regulates transcription of [this gene product] [ARACNe-GTEx, HTRIdb, ReMap, DoRothEA confidence C; PMID 20610535]
Esr2 (Estrogen receptor beta) induces transcription of [this gene product] [HTRI, HTRIdb, ReMap, DoRothEA confidence B; PMID 19376833]
Foxo1 (Forkhead box protein O1) represses transcription of [this gene product] [ReMap, TFactS, DoRothEA confidence D; PMID 17254969]
Hoxb1 (Homeobox protein Hox-B1) represses transcription of [this gene product] [ExTRI, NTNU.Curated; PMID 17131398]
Mecom induces transcription of [this gene product] [ExTRI, GEREDB, SIGNOR; PMID 19767769]
Nr0b1 (Nuclear receptor subfamily 0 group B member 1) induces transcription of [this gene product] [TRRUST, DoRothEA confidence D; PMID 18984668]
[this gene product] ([this gene product]) induces transcription of [this gene product] [Pavlidis2021; PMID 17082260]
Binding partners, no direction known: Cpn1 [KEGG]; Cyp11b1 [KEGG]; Cyp11b2 [KEGG]; Hoxa10 [HPRD, InnateDB; PMID 12145285, 14512427]; Hoxa9 [HPRD, InnateDB, SPIKE; PMID 10082572, 15161102]; Hoxb7 [InnateDB, Lit-BM-17, SPIKE; PMID 7729685]; Hoxc8 [BioGRID, HuRI; PMID 16637071]; Hoxd4 [HPRD, SPIKE; PMID 10523646]; Meis1 [BioGRID, HINT, HPRD, InnateDB; PMID 10373562, 10523646, 10082572, 19799567, 20541704]; Meis2 [BioGRID, HINT, HuRI, IntAct, Lit-BM-17; PMID 11279116, 33961781, 20211142, 20553494, 32296183, 26186194]; Myh10 [HPRD, InnateDB, SPIKE; PMID 12724421]; Nceh1 [KEGG]; Nr3c1 [HPRD, SPIKE; PMID 12487626]; Pbx2 [HPRD, SPIKE; PMID 9482739]; Pdx1 [LMPID, SPIKE; PMID 8524276]; Pin1 [HuRI, SPIKE; PMID 16713569]; Pin1rt1 [HuRI, SPIKE; PMID 16713569]; Star [KEGG]; Tgif1 [KEGG]

Target: Pbx1
Identifier: P41778
Protein name: Pre-B-cell leukemia transcription factor 1